Pathway: Biosynthesis of unsaturated fatty acids - Acinetobacter towneri
KEGG pathway atg01040
Organism: Acinetobacter towneri (Prokaryotes > Bacteria > other Gammaproteobacteria > Acinetobacter)
Projected from a reference pathway through KEGG orthologs, so not all of it need apply to this organism.
Class: Metabolism > Lipid metabolism

[Reactions]
* Palmitoyl-CoA => Hexadecanoic acid. Palmitoyl-CoA + H2O <=> CoA + Hexadecanoic acid (R01274, EC 3.1.2.2, 3.1.2.20, 3.1.2.-). Catalysed by acyl-CoA thioesterase I: J4G44_06230; acyl-CoA thioesterase II: J4G44_01020; acyl-CoA thioesterase: J4G44_04855.
* Stearoyl-CoA => Oleoyl-CoA. Stearoyl-CoA + 2 Ferrocytochrome b5 + Oxygen + 2 H+ <=> Oleoyl-CoA + 2 Ferricytochrome b5 + 2 H2O (R02222, EC 1.14.19.1). Catalysed by stearoyl-CoA desaturase (Delta-9 desaturase): J4G44_00155.
* Links Stearoyl-CoA and Oleoyl-CoA. Stearoyl-CoA + NADPH + H+ + Oxygen <=> Oleoyl-CoA + NADP+ + 2 H2O (R12048, EC 1.14.19.-). Catalysed by NADPH-dependent stearoyl-CoA 9-desaturase: J4G44_10080; stearoyl-CoA 9-desaturase NADPH oxidoreductase: J4G44_10085.
* Palmitoyl-CoA => Palmitoleoyl-CoA. Palmitoyl-CoA + 2 Ferrocytochrome b5 + Oxygen + 2 H+ <=> Palmitoleoyl-CoA + 2 Ferricytochrome b5 + 2 H2O (R12173, EC 1.14.19.1). Catalysed by stearoyl-CoA desaturase (Delta-9 desaturase): J4G44_00155.
